Path2Models BMID000000140616: Biosynthesis of siderophore group nonribosomal peptides
Organism: Sulfobacillus acidophilus (strain ATCC 700253 / DSM 10332 / NAL)
1 reaction and 2 genes.
The model assigns no subsystems; reactions are grouped by the KEGG pathway of their KEGG reaction, so a group may be only a fragment of its pathway. Arrows are two-way because the pipeline did not curate directions.

1. chorismate hydroxymutase (MNXR3070_i), EC 5.4.4.2, 5.4.99.6
   chorismate(2-) ⇌ isochorismate(2-)  (intracellular)
   Genes: Sulac_1293 or MetaCyc_GHYT_1330_MONOMER

Genes: Sulac_1293, MetaCyc_GHYT_1330_MONOMER